Organism: Marchantia polymorpha
Source: MapMan bin assignment (MapMan store resource 538)

Alpha (6):
mapoly0020s0005, mapoly0024s0059, mapoly0033s0036, mapoly0040s0003, mapoly0061s0041, mapoly0285s0001

Beta (4):
mapoly0008s0172, mapoly0043s0083, mapoly0043s0084, mapoly0147s0005

MapMan bin: Carbohydrate metabolism > starch metabolism > degradation > hydrolysis and phosphorolysis > amylase activities
Identifier: 3.2.3.3.1
Parent bin: Carbohydrate metabolism > starch metabolism > degradation > hydrolysis and phosphorolysis
Child terms with annotated genes: Carbohydrate metabolism > starch metabolism > degradation > hydrolysis and phosphorolysis > amylase activities > alpha amylase (6); Carbohydrate metabolism > starch metabolism > degradation > hydrolysis and phosphorolysis > amylase activities > beta amylase (4)
